Carbon fixation in photosynthetic organisms - Enterococcus gallinarum
KEGG pathway ega00710
Organism: Enterococcus gallinarum (Prokaryotes > Bacteria > Bacilli > Enterococcus)
Genes are placed on KEGG's reference pathway by orthology. The organism may not use every step.
Class: Metabolism > Energy metabolism

[Reductive pentose phosphate cycle (Calvin cycle) (module M00165, partly present)]
(1) CO2 + D-Ribulose 1,5-bisphosphate => 3-Phospho-D-glycerate. Reaction R00024. No gene is listed for this step.
(2) 3-Phospho-D-glycerate => 3-Phospho-D-glyceroyl phosphate. ATP + 3-Phospho-D-glycerate <=> ADP + 3-Phospho-D-glyceroyl phosphate (R01512, EC 2.7.2.3). Catalysed by phosphoglycerate kinase: pgk (AL523_00470).
(3) 3-Phospho-D-glyceroyl phosphate => D-Glyceraldehyde 3-phosphate. D-Glyceraldehyde 3-phosphate + Orthophosphate + NAD+ <=> 3-Phospho-D-glyceroyl phosphate + NADH + H+ (R01061, EC 1.2.1.12). Catalysed by glyceraldehyde 3-phosphate dehydrogenase (phosphorylating): gap (AL523_13230), gap (AL523_00475).
(4) D-Glyceraldehyde 3-phosphate <=> Glycerone phosphate (R01015, EC 5.3.1.1). Catalysed by triosephosphate isomerase (TIM): AL523_00465, AL523_02790.
(5) D-Glyceraldehyde 3-phosphate + Glycerone phosphate => D-Fructose 1,6-bisphosphate. D-Fructose 1,6-bisphosphate <=> Glycerone phosphate + D-Glyceraldehyde 3-phosphate (R01068, EC 4.1.2.13). Catalysed by fructose-bisphosphate aldolase, class II: AL523_04535, AL523_04540, AL523_16930, AL523_09195, fba (AL523_01610), AL523_02785.
(6) D-Fructose 1,6-bisphosphate => D-Fructose 6-phosphate. D-Fructose 1,6-bisphosphate + H2O <=> D-Fructose 6-phosphate + Orthophosphate (R00762, EC 3.1.3.11). Catalysed by fructose-1,6-bisphosphatase III: AL523_05505.
(7) D-Fructose 6-phosphate + D-Glyceraldehyde 3-phosphate <=> D-Erythrose 4-phosphate + D-Xylulose 5-phosphate (R01067, EC 2.2.1.1). Catalysed by transketolase: tkt (AL523_00085), AL523_07810, AL523_07815, AL523_05345, AL523_05350, tkt (AL523_13285).
(8) D-Erythrose 4-phosphate + Glycerone phosphate => Sedoheptulose 1,7-bisphosphate. Sedoheptulose 1,7-bisphosphate <=> Glycerone phosphate + D-Erythrose 4-phosphate (R01829, EC 4.1.2.13). Catalysed by fructose-bisphosphate aldolase, class II: AL523_04535, AL523_04540, AL523_16930, AL523_09195, fba, AL523_02785.
(9) From the product of step 7: D-Erythrose 4-phosphate + D-Fructose 6-phosphate => Sedoheptulose 7-phosphate + D-Glyceraldehyde 3-phosphate. Reaction R08575. No gene is listed for this step.
(10) From the product of step 8: Sedoheptulose 1,7-bisphosphate => Sedoheptulose 7-phosphate. Reaction R01845. No gene is listed for this step.
(11) Sedoheptulose 7-phosphate + D-Glyceraldehyde 3-phosphate <=> D-Ribose 5-phosphate + D-Xylulose 5-phosphate (R01641, EC 2.2.1.1). Catalysed by transketolase: tkt, AL523_07810, AL523_07815, AL523_05345, AL523_05350.
(12) D-Ribose 5-phosphate <=> D-Ribulose 5-phosphate (R01056, EC 5.3.1.6). Catalysed by ribose 5-phosphate isomerase A: AL523_06350; ribose 5-phosphate isomerase B: rpiB (AL523_06080).
(13) From the product of step 11: D-Xylulose 5-phosphate => D-Ribulose 5-phosphate. D-Ribulose 5-phosphate <=> D-Xylulose 5-phosphate (R01529, EC 5.1.3.1). Catalysed by ribulose-phosphate 3-epimerase: AL523_06075, AL523_04840.
(14) D-Ribulose 5-phosphate => D-Ribulose 1,5-bisphosphate. Reaction R01523. No gene is listed for this step.

[Further reactions]
  Pyruvate => Phosphoenolpyruvate. ATP + Pyruvate + Orthophosphate <=> AMP + Phosphoenolpyruvate + Diphosphate (R00206, EC 2.7.9.1). Catalysed by pyruvate, orthophosphate dikinase: AL523_05520.
  Oxaloacetate => Phosphoenolpyruvate. ATP + Oxaloacetate <=> ADP + Phosphoenolpyruvate + CO2 (R00341, EC 4.1.1.49). Catalysed by phosphoenolpyruvate carboxykinase (ATP): AL523_12080.
